Malonyl-CoA biosynthesis in Psychrobacter cryohalolentis K5

Class: Lipid metabolism. Proteins placed by automatic annotation (unreviewed entries).

Sub-pathway: malonyl-CoA from acetyl-CoA
Step 1 of 1: biotin carboxylase (EC 6.3.4.14). Genes: Pcryo_1164 (Q1QBK8)
  N(6)-biotinyl-L-lysyl-[protein] + hydrogencarbonate + ATP = N(6)-carboxybiotinyl-L-lysyl-[protein] + ADP + phosphate + H(+) [RHEA:13501]
Step 1 of 1: acetyl-CoA carboxytransferase (EC 2.1.3.15). Genes: accA (Pcryo_0174, Q1QEE5)
  N(6)-carboxybiotinyl-L-lysyl-[protein] + acetyl-CoA = N(6)-biotinyl-L-lysyl-[protein] + malonyl-CoA [RHEA:54728]
